XMP biosynthesis via de novo pathway in Salinicola socius

Class: Purine metabolism. Proteins placed by automatic annotation (unreviewed entries).

Sub-pathway: XMP from IMP
Step 1 of 1: IMP dehydrogenase (EC 1.1.1.205). Genes: guaB (BTW07_07330, A0A1Q8ST64)
  IMP + NAD(+) + H2O = XMP + NADH + H(+) [RHEA:11708]
